AGORA2 Olegusella massiliensis DSM 101849: Alanine and aspartate metabolism
Organism: Olegusella massiliensis DSM 101849
5 reactions and 5 genes.
Reactions are grouped by the subsystem they have in other AGORA2 strains.

reaction | equation | compartment | EC | gene rule | PMID
ALAR: Alanine Racemase | L-alanine <-> D-alanine | cytoplasm | 5.1.1.1 | BN4314_RS05080 | -
ALAALA: D-alanine--D-alanine ligase (EC 6.3.2.4) | 2 D-alanine + ATP -> ADP + D-Alanyl-D-alanine + H+ + phosphate | cytoplasm | 6.3.2.4 | BN4314_RS04090 | -
ASNS2: asparagine synthetase | L-aspartate + ATP + Ammonium -> AMP + L-asparagine + H+ + Diphosphate | cytoplasm | 6.3.1.1 | BN4314_RS00940 | -
r0127: L-Asparagine Amidohydrolase / Cyanoamino Acid Metabolism / Nitrogen Metabolism Ec:3.5.1.1 Ec:3.5.1.38 | L-asparagine + H2O -> L-aspartate + Ammonium | cytoplasm | 3.5.1.38 | BN4314_RS06965 | -
ASPTA: Aspartate Transaminase | 2-Oxoglutarate + L-aspartate <-> L-glutamate + Oxaloacetate | cytoplasm | 2.6.1.1 | BN4314_RS03705 or BN4314_RS03705 | -